LGALS3BP: predicted functional interactions
Reactome functional interaction network. Organism: Homo sapiens.

LGALS3BP has a predicted functional interaction (classifier score) with MX1 (0.88), NR4A1 (0.88), SIGLEC7 (0.91), SIGLEC9 (0.91).